MapMan bin: Cytoskeleton organisation > microfilament network > actin polymerisation > Arp2/3 actin polymerization initiation complex > component ArpC2
Species: Oryza sativa ssp. indica
Database: MapMan bin assignment (PLAZA 5.0)
Identifier: 20.2.2.1.4
Parent bin: Cytoskeleton organisation > microfilament network > actin polymerisation > Arp2/3 actin polymerization initiation complex

Genes assigned to this bin (2):
- OsR498G0408881000.01
- OsR498G0101676700.01
